Isopentenyl diphosphate biosynthesis via DXP pathway in Pseudidiomarina tainanensis

Class: Isoprenoid biosynthesis. Proteins placed by automatic annotation (unreviewed entries).

Sub-pathway: isopentenyl diphosphate from 1-deoxy-D-xylulose 5-phosphate
Step 1 of 6: 1-deoxy-D-xylulose-5-phosphate reductoisomerase (EC 1.1.1.267). Genes: dxr (SAMN04488070_0672, A0A1I6GGU3), dxr (DET45_10320, A0A317QER3)
  2-C-methyl-D-erythritol 4-phosphate + NADP(+) = 1-deoxy-D-xylulose 5-phosphate + NADPH + H(+) [RHEA:13717]
Step 2 of 6: 2-C-methyl-D-erythritol 4-phosphate cytidylyltransferase (EC 2.7.7.60). Genes: ispD (SAMN04488070_0632, A0A1I6GFQ6), ispD (DET45_102244, A0A317QC17)
  2-C-methyl-D-erythritol 4-phosphate + CTP + H(+) = 4-CDP-2-C-methyl-D-erythritol + diphosphate [RHEA:13429]
Step 3 of 6: 4-(cytidine 5'-diphospho)-2-C-methyl-D-erythritol kinase (EC 2.7.1.148). Genes: ispE (SAMN04488070_0859, A0A1I6GKX3), ispE (DET45_10196, A0A317QDH8)
  4-CDP-2-C-methyl-D-erythritol + ATP = 4-CDP-2-C-methyl-D-erythritol 2-phosphate + ADP + H(+) [RHEA:18437]
Step 4 of 6: 2-C-methyl-D-erythritol 2,4-cyclodiphosphate synthase (EC 4.6.1.12). Genes: ispF (SAMN04488070_0631, A0A1I6GFL2), ispF (DET45_102243, A0A317QAX1)
  4-CDP-2-C-methyl-D-erythritol 2-phosphate = 2-C-methyl-D-erythritol 2,4-cyclic diphosphate + CMP [RHEA:23864]
Step 5 of 6: (E)-4-hydroxy-3-methylbut-2-enyl-diphosphate synthase (flavodoxin) (EC 1.17.7.3). Genes: ispG (SAMN04488070_1187, A0A1I6GTF9), ispG (DET45_11524, A0A317Q392)
  (2E)-4-hydroxy-3-methylbut-2-enyl diphosphate + oxidized [flavodoxin] + H2O + 2 H(+) = 2-C-methyl-D-erythritol 2,4-cyclic diphosphate + reduced [flavodoxin] [RHEA:43604]
Step 6 of 6: 4-hydroxy-3-methylbut-2-enyl diphosphate reductase (EC 1.17.7.4). Genes: ispH (SAMN04488070_1077, A0A1I6GQ92), ispH (DET45_10863, A0A317QBR9)
  dimethylallyl diphosphate + 2 oxidized [2Fe-2S]-[ferredoxin] + H2O = (2E)-4-hydroxy-3-methylbut-2-enyl diphosphate + 2 reduced [2Fe-2S]-[ferredoxin] + 2 H(+) [RHEA:24825]
  isopentenyl diphosphate + 2 oxidized [2Fe-2S]-[ferredoxin] + H2O = (2E)-4-hydroxy-3-methylbut-2-enyl diphosphate + 2 reduced [2Fe-2S]-[ferredoxin] + 2 H(+) [RHEA:24488]
